Nucleotide Metabolism in Dethiosulfatarculus sandiegensis SPR
Subsystem of EMBL GEMs Dethiosulfatarculus sandiegensis SPR, a genome-scale metabolic model of Dethiosulfatarculus sandiegensis SPR. It holds 3 reactions and 3 genes.
The model file names no subsystems; reactions are grouped by the subsystem or pathway that their identifiers have in BiGG, VMH, KEGG or MetaCyc, so a group may be only a fragment of its pathway.

- AMP + Inorganic triphosphate ⇌ ADP + Diphosphate in the cytosol. Adenylate kinase (Inorganic triphosphate) (EC 2.7.4.3), encoded by WP_044346252.1.
- CMP + H+ + H2O → Ammonium + UMP in the cytosol. CMP deaminase (EC 3.5.4.12), encoded by WP_044351958.1.
- ATP + Ammonium + UTP → ADP + CTP + 2 H+ + Phosphate in the cytosol. CTP synthase  NH3 (EC 6.3.4.2), encoded by WP_044349407.1.